Glyoxylate and dicarboxylate metabolism in Klebsiella sp OBRC7
Subsystem of AGORA2 Klebsiella sp OBRC7, a genome-scale metabolic model of Klebsiella sp OBRC7, version 2.01. It holds 11 reactions and 20 genes.
Reactions are grouped by the subsystem they have in other AGORA2 strains.

1. Formate Dehydrogenase (FDH), EC 1.2.1.2
   Formate + NAD+ => CO2 + NADH  (cytoplasm)
   Genes: HMPREF1144_RS06250 or HMPREF1144_RS06240 or HMPREF1144_RS06235 or HMPREF1144_RS06245 or HMPREF1144_RS06380 or HMPREF1144_RS21670 or HMPREF1144_RS18905 or HMPREF1144_RS18900 or HMPREF1144_RS18915 or HMPREF1144_RS12150 or HMPREF1144_RS18910 or HMPREF1144_RS18895

2. Glycolaldehyde dehydrogenase (GCALDDr), EC 1.2.1.21
   glycolaldehyde + H2O + NAD+ <=> glycolate + 2 H+ + NADH  (cytoplasm)
   Genes: HMPREF1144_RS12920

3. Glyoxylate synthase, reversible (GLXS), EC 2.3.3.9
   CoA + H+ + L-malate <=> Acetyl-CoA + glyoxylate + H2O  (cytoplasm)
   Genes: HMPREF1144_RS02190

4. Glyoxylate Oxidase (GLXO1)
   glyoxylate + H2O + NAD+ => 2 H+ + NADH + oxalate(2-)  (cytoplasm)
   Genes: HMPREF1144_RS08825 or HMPREF1144_RS29905

5. lacaldehyde reductase (S-propane-1,2-diol forming) (LCARS), EC 1.1.1.77
   H+ + (S)-lactaldehyde + NADH <=> (S)-propane-1,2-diol + NAD+  (cytoplasm)
   Genes: HMPREF1144_RS00555

6. Phosphoglycolate Phosphatase (PGLYCP), EC 3.1.3.18
   2-phosphonatoglycolate(3-) + H2O => glycolate + phosphate  (cytoplasm)
   Genes: HMPREF1144_RS29035

7. (R,R)-tartrate carboxy-lyase (D-glycerate-forming) (TARCGLYL), EC 4.1.1.73
   H+ + L-tartrate <=> CO2 + D-glycerate  (cytoplasm)
   Genes: HMPREF1144_RS16355 and HMPREF1144_RS16355

8. tartronate semialdehyde reductase, NADP (TRSARry), EC 1.1.1.60
   2-Hydroxy-3-oxopropanoate + H+ + NADPH <=> D-glycerate + NADP+  (cytoplasm)
   Genes: HMPREF1144_RS03545

9. tartrate dehydrogenase (TARTRDH), EC 1.1.1.93
   NAD+ + L-tartrate <=> H+ + NADH + Oxaloglycolate  (cytoplasm)
   Genes: HMPREF1144_RS16355 and HMPREF1144_RS16355

10. meso-Tartaric acid:NAD+ oxidoreductase (TARTRDH2), EC 1.1.1.93
   NAD+ + meso-Tartrate <=> H+ + NADH + Oxaloglycolate  (cytoplasm)
   Genes: HMPREF1144_RS16355 and HMPREF1144_RS16355

11. tartronate semialdehyde reductase irreversible (TRSAR)
   2-Hydroxy-3-oxopropanoate + H+ + NADH => D-glycerate + NAD+  (cytoplasm)
   Genes: HMPREF1144_RS03545